Organism: Leadbetterella byssophila DSM 17132. Proteins placed by automatic annotation (unreviewed entries).

Sub-pathway: FMN from riboflavin (ATP route)
Step 1 of 1: riboflavin kinase (EC 2.7.1.26); FAD synthase (EC 2.7.7.2). Genes: Lbys_0059 (E4RS39)
  riboflavin + ATP = FMN + ADP + H(+) [RHEA:14357]
  FMN + ATP + H(+) = FAD + diphosphate [RHEA:17237]

Pathway: FMN biosynthesis (cofactor biosynthesis) in Leadbetterella byssophila DSM 17132.
